Pentose and glucuronate interconversions in Fumia xinanensis
Subsystem of 2763659.3 (emmamglass/ProbioticsAndWomensHealth), a genome-scale metabolic model of Fumia xinanensis. It holds 8 reactions and 8 genes.
The model file names no subsystems; reactions are grouped by the subsystem or pathway that their identifiers have in BiGG, VMH, KEGG or MetaCyc, so a group may be only a fragment of its pathway.
The model names genes by KEGG entries, such as ruj:E5Z56_00220. These are probably homologs, not this organism's own genes.

1. GALU (rxn38117_c), EC 2.7.7.9
   UTP + Glucose-1-phosphate <-> PPi + UDP-glucose  (cytosol)
   Genes: ruj:E5Z56_00220

2. 2,5-dioxopentanoate:NADP+ 5-oxidoreductase (rxn00196_c), EC 1.2.1.26, 1.2.1.3
   2,5-Dioxopentanoate + H2O + NADP <-> NADPH + 2-Oxoglutarate + 2 H+  (cytosol)
   Genes: dhd:Dhaf_2181

3. Ribulose Phosphate 3 Epimerase (rxn33862_c), EC 5.-.-.-, 5.1.3.1, 5.1.3.22
   L-ribulose-5-phosphate <-> L-Xylulose 5-phosphate  (cytosol)
   Genes: cthd:CDO33_00440 or ruk:A4V00_14635

4. D-mannonate hydro-lyase (rxn03885_c), EC 4.2.1.8
   D-Mannonate -> H2O + 2-keto-3-deoxygluconate  (cytosol)
   Genes: csq:CSCA_2071

5. 2-Dehydro-3-deoxy-D-gluconate:NAD+ 5-oxidoreductase (rxn01124_c), EC 1.1.1.125, 1.1.1.127
   2-keto-3-deoxygluconate + NAD <-> 2,5-Diketo-3-deoxy-D-gluconate + NADH + H+  (cytosol)
   Genes: ssif:AL483_12155

6. 2,3-cis-polyol(DPN) dehydrogenase (C3-5) (rxn37675_c), EC 1.1.1.9
   Xylitol + NAD <-> D-Lyxulose + NADH + H+  (cytosol)
   Genes: rxy:Rxyl_2379

7. D-glucuronate aldose-ketose-isomerase (rxn15213_c), EC 5.3.1.12
   beta-D-Glucuronic acid <-> D-Fructuronate  (cytosol)
   Genes: capr:EQM14_02690

8. D-Galacturonate aldose-ketose-isomerase (rxn15293_c), EC 5.3.1.12
   galacturonate <-> D-Tagaturonate  (cytosol)
   Genes: capr:EQM14_02690

Genes: ruj:E5Z56_00220, dhd:Dhaf_2181, cthd:CDO33_00440, ruk:A4V00_14635, ssif:AL483_12155, csq:CSCA_2071, rxy:Rxyl_2379, capr:EQM14_02690